One subsystem of EMBL GEMs Sphaerochaeta coccoides DSM 17374, a genome-scale metabolic model of Sphaerochaeta coccoides DSM 17374: 8 reactions and 8 genes.
The model file names no subsystems; reactions are grouped by the subsystem or pathway that their identifiers have in BiGG, VMH, KEGG or MetaCyc, so a group may be only a fragment of its pathway.

- 6-Phospho-D-gluconate -> 2-Dehydro-3-deoxy-D-gluconate 6-phosphate + H2O in the cytosol. 6-phosphogluconate dehydratase (EC 4.2.1.12), encoded by WP_013740170.1.
- 2-Dehydro-3-deoxy-D-gluconate 6-phosphate -> Glyceraldehyde 3-phosphate + Pyruvate in the cytosol. 2-dehydro-3-deoxy-phosphogluconate aldolase (EC 4.1.2.55), encoded by WP_013738679.1.
- Alpha-D-Ribose 5-phosphate + D-Xylulose 5-phosphate <-> Glyceraldehyde 3-phosphate + Sedoheptulose 7-phosphate in the cytosol. Transketolase (EC 2.2.1.1), encoded by WP_013738759.1 and WP_013738760.1.
- D-Erythrose 4-phosphate + D-Xylulose 5-phosphate <-> D-Fructose 6-phosphate + Glyceraldehyde 3-phosphate in the cytosol. Transketolase (EC 2.2.1.1), encoded by WP_013738759.1 and WP_013738760.1.
- Sedoheptulose 1,7-bisphosphate <-> Dihydroxyacetone phosphate + D-Erythrose 4-phosphate in the cytosol. Sedoheptulose 1,7-bisphosphate D-glyceraldehyde-3-phosphate-lyase (EC 4.1.2.13), encoded by WP_013740202.1.
- D-Glucose 6-phosphate <-> Beta D glucose 6 phosphate in the cytosol. Glucose 6 phosphate isomerase (EC 5.3.1.9), encoded by WP_013740377.1.
- Alpha-D-Ribose 5-phosphate <-> D-Ribulose 5-phosphate in the cytosol. Ribose-5-phosphate isomerase (EC 5.3.1.6), encoded by WP_013739693.1.
- D-Ribulose 5-phosphate <-> D-Xylulose 5-phosphate in the cytosol. Ribulose 5-phosphate 3-epimerase (EC 5.1.3.1), encoded by WP_013739230.1.

Subsystem: Pentose phosphate pathway